Fatty acid beta-oxidation in Pontibacter actiniarum

Class: Lipid metabolism. Proteins placed by automatic annotation (unreviewed entries).

Member: 3-hydroxyacyl-CoA dehydrogenase (EC 1.1.1.35). Genes: CA264_15050 (A0A1X9YUT6)
  a (3S)-3-hydroxyacyl-CoA + NAD(+) = a 3-oxoacyl-CoA + NADH + H(+) [RHEA:22432]
